Organism: Solibacillus silvestris StLB046. Proteins placed by automatic annotation (unreviewed entries).

Sub-pathway: L-seryl-tRNA(Sec) from L-serine and tRNA(Sec)
Step 1 of 1: serine--tRNA ligase (EC 6.1.1.11). Genes: serS (SSIL_0093, F2F243)
  tRNA(Ser) + L-serine + ATP = L-seryl-tRNA(Ser) + AMP + diphosphate + H(+) [RHEA:12292]
  tRNA(Sec) + L-serine + ATP = L-seryl-tRNA(Sec) + AMP + diphosphate + H(+) [RHEA:42580]

Pathway: selenocysteinyl-tRNA(Sec) biosynthesis (aminoacyl-trna biosynthesis) in Solibacillus silvestris StLB046.
